Chorismate biosynthesis in Bifidobacterium longum NCC2705

Class: Metabolic intermediate biosynthesis. Proteins placed by automatic annotation (unreviewed entries).

Sub-pathway: chorismate from D-erythrose 4-phosphate and phosphoenolpyruvate
Step 1 of 7: 3-deoxy-7-phosphoheptulonate synthase (EC 2.5.1.54). Genes: aroG2 (BL0320, Q8G7E6), aroG (BL0319, Q8G7E7)
  D-erythrose 4-phosphate + phosphoenolpyruvate + H2O = 7-phospho-2-dehydro-3-deoxy-D-arabino-heptonate + phosphate [RHEA:14717]
Step 3 of 7: 3-dehydroquinate dehydratase (EC 4.2.1.10). Genes: aroQ (BL0876, Q8G5X5)
  3-dehydroquinate = 3-dehydroshikimate + H2O [RHEA:21096]
Step 6 of 7: 3-phosphoshikimate 1-carboxyvinyltransferase (EC 2.5.1.19). Genes: aroA (BL0970, Q8G5N6)
  3-phosphoshikimate + phosphoenolpyruvate = 5-O-(1-carboxyvinyl)-3-phosphoshikimate + phosphate [RHEA:21256]
